Organism: Oceaniradius stylonematis. Proteins placed by automatic annotation (unreviewed entries).

Sub-pathway: 2-amino-4-hydroxy-6-hydroxymethyl-7,8-dihydropteridine diphosphate from 7,8-dihydroneopterin triphosphate
Step 3 of 4: dihydroneopterin aldolase (EC 4.1.2.25). Genes: folB (DEM25_003140, A0A3A8ANQ9)
  7,8-dihydroneopterin = 6-hydroxymethyl-7,8-dihydropterin + glycolaldehyde [RHEA:10540]

Sub-pathway: 7,8-dihydrofolate from 2-amino-4-hydroxy-6-hydroxymethyl-7,8-dihydropteridine diphosphate and 4-aminobenzoate
Step 1 of 2: dihydropteroate synthase (EC 2.5.1.15). Genes: folP (DEM25_003145, A0A3A8AEL4)
  (7,8-dihydropterin-6-yl)methyl diphosphate + 4-aminobenzoate = 7,8-dihydropteroate + diphosphate [RHEA:19949]
Step 2 of 2: tetrahydrofolate synthase (EC 6.3.2.17); dihydrofolate synthase (EC 6.3.2.12). Genes: DEM25_004900 (A0A3A8AJN7)
  (6S)-5,6,7,8-tetrahydrofolyl-(gamma-L-Glu)(n) + L-glutamate + ATP = (6S)-5,6,7,8-tetrahydrofolyl-(gamma-L-Glu)(n+1) + ADP + phosphate + H(+) [RHEA:10580]
  7,8-dihydropteroate + L-glutamate + ATP = 7,8-dihydrofolate + ADP + phosphate + H(+) [RHEA:23584]
  (6R)-5,10-methylenetetrahydrofolyl-(gamma-L-Glu)(n) + L-glutamate + ATP = (6R)-5,10-methylenetetrahydrofolyl-(gamma-L-Glu)(n+1) + ADP + phosphate + H(+) [RHEA:51912]
  10-formyltetrahydrofolyl-(gamma-L-Glu)(n) + L-glutamate + ATP = 10-formyltetrahydrofolyl-(gamma-L-Glu)(n+1) + ADP + phosphate + H(+) [RHEA:51904]

Sub-pathway: 5,6,7,8-tetrahydrofolate from 7,8-dihydrofolate
Step 1 of 1: dihydrofolate reductase (EC 1.5.1.3). Genes: DEM25_014300 (A0A3A8AIW5)
  (6S)-5,6,7,8-tetrahydrofolate + NADP(+) = 7,8-dihydrofolate + NADPH + H(+) [RHEA:15009]

Not placed at a step:
Other members. Genes: folK (DEM25_003135, A0A3A8ALC9)

Pathway: tetrahydrofolate biosynthesis (cofactor biosynthesis) in Oceaniradius stylonematis.
